Organism: Glycomyces harbinensis. Proteins placed by automatic annotation (unreviewed entries).

Sub-pathway: menaquinol from 1,4-dihydroxy-2-naphthoate
Step 2 of 2: demethylmenaquinone methyltransferase (EC 2.1.1.163). Genes: menG (SAMN05216270_11026, A0A1G6Z2Y3)
  a 2-demethylmenaquinol + S-adenosyl-L-methionine = a menaquinol + S-adenosyl-L-homocysteine + H(+) [RHEA:42640]

Not placed at a step:
Member: futalosine hydrolase (EC 3.2.2.26). Genes: mqnB (SAMN05216270_10935, A0A1G6YJ86)
  futalosine + H2O = dehypoxanthine futalosine + hypoxanthine [RHEA:25904]
Member: aminodeoxyfutalosine synthase (EC 2.5.1.120). Genes: mqnE (SAMN05216270_12033, A0A1G7CK15)
  3-[(1-carboxyvinyl)-oxy]benzoate + S-adenosyl-L-methionine + H2O = 6-amino-6-deoxyfutalosine + hydrogencarbonate + L-methionine + H(+) [RHEA:33075]
Member: cyclic dehypoxanthinyl futalosine synthase (EC 1.21.98.1). Genes: mqnC (SAMN05216270_12027, A0A1G7CJL1)
  dehypoxanthine futalosine + S-adenosyl-L-methionine = cyclic dehypoxanthinylfutalosinate + 5'-deoxyadenosine + L-methionine + H(+) [RHEA:33083]
Member: 5,8-dihydroxy-2-naphthoate synthase (EC 4.1.99.29). Genes: mqnD (SAMN05216270_10934, A0A1G6YLW0)
  cyclic dehypoxanthinylfutalosinate = 1,4-dihydroxy-6-naphthoate + dihydroxyacetone [RHEA:33087]
Member: chorismate dehydratase (EC 4.2.1.151). Genes: mqnA (SAMN05216270_12029, A0A1G7CJL7)
  chorismate = 3-[(1-carboxyvinyl)-oxy]benzoate + H2O [RHEA:40051]

Pathway: menaquinone biosynthesis (quinol/quinone metabolism) in Glycomyces harbinensis.
